Organism: Prunus avium
Source: SweetcherryCyc enzyme list, placed on PMN pathways by enzyme name (computationally predicted pathway/genome database)

Reactions in order:
1. starch + n ATP + n H2O => a 6-phosphogluco-amylopectin + n AMP + n phosphate (EC 2.7.9.4)
   no enzyme is linked to this step in the database
2. a 6-phosphogluco-amylopectin + n ATP + n H2O => a 6-phosphogluco-3-phosphogluco-amylopectin + n AMP + n phosphate (EC 2.7.9.5)
   no enzyme is linked to this step in the database
3. a 6-phosphogluco-3-phosphogluco-amylopectin + n H2O => an exposed unphosphorylated, unbranched malto-oligosaccharide tail on amylopectin + n phosphate (EC 3.1.3)
   enzyme: 6-phosophogluco-3-phosphogluco-starch phosphatase, encoded by PAV_SC0000702.1_G310.1.MK, PAV_SC0000009.1_G370.1.MK
4. a 6-phosphogluco-amylopectin + n H2O => an exposed unphosphorylated, unbranched malto-oligosaccharide tail on amylopectin + n phosphate (EC 3.1.3)
   enzyme: 6-phosophogluco-starch phosphatase, encoded by PAV_SC0000702.1_G310.1.MK, PAV_SC0000009.1_G370.1.MK
   follows step 1
5. an exposed unphosphorylated, unbranched malto-oligosaccharide tail on amylopectin + n H2O => maltose + an exposed unphosphorylated, (α-1,6)-branched malto-oligosaccharide tail on amylopectin (EC 3.2.1.2)
   no enzyme is linked to this step in the database
   follows step 3
6. an exposed unphosphorylated, (α-1,6)-branched malto-oligosaccharide tail on amylopectin + n H2O => amylopectin + n linear malto-oligosaccharide (EC 3.2.1.68)
   no enzyme is linked to this step in the database
   follows step 7
7. a linear malto-oligosaccharide + H2O => a linear malto-oligosaccharide + maltose (EC 3.2.1.2)
   no enzyme is linked to this step in the database
8. a glucan + maltotriose <=> a glucan + D-glucopyranose (EC 2.4.1.25)
   no enzyme is linked to this step in the database
9. an exposed unphosphorylated, unbranched malto-oligosaccharide tail on amylopectin + n H2O => amylopectin + maltose (EC 3.2.1.2)
   no enzyme is linked to this step in the database
   follows step 3, 4

Genes (2): PAV_SC0000702.1_G310.1.MK, PAV_SC0000009.1_G370.1.MK

The pathway described above is: starch degradation II

Identifier: PWY-6724
Synonyms: starch mobilization in chloroplast stroma; transitory starch degradation in chloroplast stroma; starch degradation in chloroplast stroma
Pathway class: Starch Degradation
Linked pathways: starch -> starch biosynthesis; D-GLUCOSE -> to cytosol -> sucrose biosynthesis I (from photosynthesis)
Evidence in the reference record: computational, experimental
References: PMID 12508068, 10907795, 15286293, 20443193, 11468361, 9750347, 9761796, 11359613, 12508060, 10652124, 20192737, 17631522, 20018599, 19141707

Summary (from the reference record of this pathway):
General Background Plants accumulate and mobilize starch in both photosynthetic tissue (leaves) and non-photosynthetic storage tissues (such as tuber and seed endosperm). In leaves, starch is synthesized during the light period and is degraded during the dark period. In storage tissues, starch is degraded during tuber sprouting and seed germinating. Except for seed endosperm where starch degradation occurs in an acellular tissue, starch degradation generally occurs in the plastids (chloroplast of leaves and amyloplast of tubers) where starch accumulates. Isoforms of the starch degradation enzymes are also found and in many cases abundant in extra-plastidic subcellular locations in leaves and tubers. Their physiological functions are not well understood [PMID 20192737]. About This Pathway In leaves, starch biosynthesis leads to the formation of granules in the chloroplast stroma during the light period and the granules are degraded during the dark period. The starch granules have very complex structures. Starch is composed of two different polyglucan chains, amylopectins and α-amyloses. The amylopectin chains form double helices that are tightly packed in layers of crystalline lamellae. Starch degradation must proceed from the outside of these granules and requires the disruption of the tight association between amylopectin chains [PMID 20192737]. Recent work has helped to reveal multiple enzymes that are involved in making the exterior polyglucan chains on the starch polymers more accessible to hydrolytic degradation. Notably, in Arabidopsis two enzymes, glucan, water dikinase (GWD) [PMID 16914145, 17666166] and phosphoglucan, water dikinase (PWD) [PMID 15686522, 15618411] sequentially catalyze the addition of phosphate to the C6 and then the C3 residues of glucosyl residues in the amylopectin chains to move them from an insoluble to a soluble state [PMID 19325165, 20192737]. The SEX4 glucan phosphatase can help to make these soluble chains better substrates for the hydrolytic activity of β-amylases by removing the phosphates residues [PMID 20192737]. β-amylases such as BAM3 remove maltose units from the α-1,4-linked unbranched chains of the amylopectin. Maltose is then transported out of the chloroplast for inclusion in various cytosolic sugar metabolism pathways. As BAM3 and other chloroplastic β-amylases release maltose from the exposed chains, they eventually encounter branch points introduced by α-1,6-linked glucosyl residues. Glucoses linked in this manner are not substrates for β-amylases so these enzymes cannot act on the exposed chains again until a debranching enzyme, such as isoamylase 3 (ISA3) removes the α-1,6 linkages. Chloroplastic β-amylases can then continue to release maltose units for export. Malto-oligosaccharide chains containing fewer than four glucosyl residues can be acted on by DPE1 or other chloroplastic disproportionating enzymes to release glucose. This glucose is also be transported to the cytosol for use in sugar metabolism [PMID 20192737]. Though it is not depicted in this pathway, Chloroplastic β-amylases enzymes also likey act on any α-1,4-linked-malto-oligosaccharide chains that are free in the stroma that contain at least four glucose residues [PMID 20192737]. In some species, including Chlamydomonas reinhardtii [PMID 17018036]and Oryza sativa (rice) [PMID 18621947], the malto-oligosaccharides may also be broken down to α-D-glucose 1-phosphate by malto-oligosaccharide phosphorylase enzymes (see reaction). Although a chloroplastic enzyme with this activity can be found in Arabidopsis (PHS1), there is no evidence that it actually participates in starch degradation in that species [PMID 15173560]. In general, the potential in planta role of these enzymes in starch degradation remains a matter of on-going debate and investigation [PMID 20192737].
